Taurine and hypotaurine metabolism - Exiguobacterium profundum
KEGG pathway epf00430
Organism: Exiguobacterium profundum (Prokaryotes > Bacteria > Bacilli > Exiguobacterium)
Derived from the reference map by orthology, which does not show that the pathway is active here.
Class: Metabolism > Metabolism of other amino acids

Phosphate acetyltransferase-acetate kinase pathway, acetyl-CoA => acetate (module M00579, complete in this genome):
1. Acetyl-CoA <=> Acetyl phosphate. Acetyl-CoA + Orthophosphate <=> CoA + Acetyl phosphate (R00230, EC 2.3.1.8). Catalysed by phosphate acetyltransferase: pta (OE059_01610).
2. Acetyl phosphate <=> Acetate. ATP + Acetate <=> ADP + Acetyl phosphate (R00315, EC 2.7.2.1). Catalysed by acetate kinase: OE059_05440.

Further reactions:
L-Glutamate => 2-Oxoglutarate. L-Glutamate + NAD+ + H2O <=> 2-Oxoglutarate + Ammonia + NADH + H+ (R00243, EC 1.4.1.2). Catalysed by glutamate dehydrogenase: OE059_08730.
L-Alanine <=> Pyruvate. L-Alanine + NAD+ + H2O <=> Pyruvate + Ammonia + NADH + H+ (R00396, EC 1.4.1.1). Catalysed by alanine dehydrogenase: ald (OE059_13690).

Modules complete in this genome:
Phosphate acetyltransferase-acetate kinase pathway, acetyl-CoA => acetate (M00579)
